N(7)-methylguanine-tRNA biosynthesis in Priestia megaterium QM B1551

Class: tRNA modification. Proteins placed by automatic annotation (unreviewed entries).

Member: tRNA (guanine(46)-N(7))-methyltransferase (EC 2.1.1.33). Genes: trmB (BMQ_4834, D5DUE7)
  guanosine(46) in tRNA + S-adenosyl-L-methionine = N(7)-methylguanosine(46) in tRNA + S-adenosyl-L-homocysteine [RHEA:42708]
